One subsystem of phaeogem Fistulifera solaris, a genome-scale metabolic model of Fistulifera solaris: 3 reactions and 22 genes.

1. glucose-6-phosphate isomerase
   α-D-glucose 6-phosphate <=> β-D-fructofuranose 6-phosphate  (cytosol)
   Genes: (FisN_7Lh312 and FisN_7Hh312) or (FisN_1Lh246 and FisN_1Hh246) or (FisN_12Hu384 and FisN_UnNu049) or (FisN_1Lh456 and FisN_1Hh456)

2. glucosamine--fructose-6-phosphate aminotransferase
   β-D-fructofuranose 6-phosphate + L-glutamine <=> D-glucosamine 6-phosphate + L-glutamate  (cytosol)
   Genes: (FisN_2Lh422 and FisN_40Hh010 and FisN_40Lh010 and FisN_2Hh422 and FisN_11Lh320 and FisN_11Hh320) or (FisN_18Lh193 and FisN_18Hh193)

3. UDP-N-acetylglucosamine/UDP-N- acetylgalactosamine diphosphorylase
   H+ + UTP + N-acetyl-α-D-galactosamine 1-phosphate => diphosphate + UDP-N-acetyl-α-D-galactosamine  (cytosol)
   Genes: (FisN_13Lh252 and FisN_13Hh252) or (FisN_22Hh192 and FisN_22Lh192) or (FisN_1Hh620 and FisN_1Lh620)

Genes: FisN_2Lh422, FisN_40Hh010, FisN_40Lh010, FisN_2Hh422, FisN_11Lh320, FisN_11Hh320, FisN_18Lh193, FisN_18Hh193, FisN_7Lh312, FisN_7Hh312, FisN_1Lh246, FisN_1Hh246, FisN_12Hu384, FisN_UnNu049, FisN_1Lh456, FisN_1Hh456, FisN_13Lh252, FisN_13Hh252, FisN_22Hh192, FisN_22Lh192, FisN_1Hh620, FisN_1Lh620

Subsystem: UDP-N-acetyl-D-galactosamine biosynthesis III